Organism: Desulfovibrio intestinalis. Proteins placed by automatic annotation (unreviewed entries).

Other members. Genes: HNQ38_000715 (A0A7W8BZN3), HNQ38_001116 (A0A7W8FEP7), HNQ38_001115 (A0A7W8FGQ5)

Pathway: Fe-Mo cofactor biosynthesis (cofactor biosynthesis) in Desulfovibrio intestinalis.
